Organism: Plesiocystis pacifica SIR-1. Proteins placed by automatic annotation (unreviewed entries).

Sub-pathway: NAD(+) from deamido-NAD(+) (ammonia route)
Step 1 of 1: NAD(+) synthase (EC 6.3.1.5). Genes: PPSIR1_04458 (A6GBC1)
  deamido-NAD(+) + NH4(+) + ATP = AMP + diphosphate + NAD(+) + H(+) [RHEA:21188]

Sub-pathway: iminoaspartate from L-aspartate (oxidase route)
Step 1 of 1: L-aspartate oxidase (EC 1.4.3.16). Genes: PPSIR1_03443 (A6G5E8)
  L-aspartate + O2 = iminosuccinate + H2O2 [RHEA:25876]

Sub-pathway: nicotinate D-ribonucleotide from nicotinate
Step 1 of 1: nicotinate phosphoribosyltransferase (EC 6.3.4.21). Genes: PPSIR1_29198 (A6G607)
  5-phospho-alpha-D-ribose 1-diphosphate + nicotinate + ATP + H2O = nicotinate beta-D-ribonucleotide + ADP + phosphate + diphosphate [RHEA:36163]

Sub-pathway: quinolinate from L-kynurenine
Step 2 of 3: kynureninase (EC 3.7.1.3). Genes: PPSIR1_06346 (A6G6Z4)
  L-kynurenine + H2O = anthranilate + L-alanine + H(+) [RHEA:16813]
  3-hydroxy-L-kynurenine + H2O = 3-hydroxyanthranilate + L-alanine + H(+) [RHEA:25143]
Step 3 of 3: 3-hydroxyanthranilate 3,4-dioxygenase (EC 1.13.11.6). Genes: nbaC (PPSIR1_29363, A6G640)
  3-hydroxyanthranilate + O2 = (2Z,4Z)-2-amino-3-carboxymuconate 6-semialdehyde [RHEA:17953]

Sub-pathway: nicotinate D-ribonucleotide from quinolinate
Step 1 of 1: nicotinate-nucleotide diphosphorylase (carboxylating) (EC 2.4.2.19). Genes: PPSIR1_30898 (A6GG58)
  nicotinate beta-D-ribonucleotide + CO2 + diphosphate = quinolinate + 5-phospho-alpha-D-ribose 1-diphosphate + 2 H(+) [RHEA:12733]

Not placed at a step:
Other members. Genes: PPSIR1_33891 (A6GBP5)

Pathway: NAD(+) biosynthesis (cofactor biosynthesis) in Plesiocystis pacifica SIR-1.
